N-acetylneuraminate degradation in Kocuria turfanensis

Class: Amino-sugar metabolism. Proteins placed by automatic annotation (unreviewed entries).

Sub-pathway: D-fructose 6-phosphate from N-acetylneuraminate
Step 5 of 5: glucosamine-6-phosphate deaminase (EC 3.5.99.6). Genes: nagB_2 (KTU01_23220, A0A512IES1)
  alpha-D-glucosamine 6-phosphate + H2O = beta-D-fructose 6-phosphate + NH4(+) [RHEA:12172]
